# Cell cycle organisation > cell cycle control > cyclin-dependent regulation > cyclin activities > cyclin (CYCB)

Organism: Helianthus annuus
Source: MapMan bin assignment (PLAZA 5.0)

Genes assigned to this bin (11):
HanXRQChr01g0008061, HanXRQChr03g0091571, HanXRQChr06g0183941, HanXRQChr11g0321951, HanXRQChr13g0406641, HanXRQChr13g0420991, HanXRQChr14g0427421, HanXRQChr14g0442411, HanXRQChr15g0483371, HanXRQChr15g0483381, HanXRQChr16g0531831

Identifier: 13.1.1.1.2
Parent bin: Cell cycle organisation > cell cycle control > cyclin-dependent regulation > cyclin activities
